A KEGG organism pathway
Organism: Dokdonia donghaensis (Prokaryotes > Bacteria > Bacteroidota > Dokdonia)
Genes are placed on KEGG's reference pathway by orthology. The organism may not use every step.

## Reaction sequence 1
1. Dimethylallyl diphosphate + Isopentenyl diphosphate => Geranyl diphosphate. Dimethylallyl diphosphate + Isopentenyl diphosphate <=> Diphosphate + Geranyl diphosphate (R01658, EC 2.5.1.1). Catalysed by geranylgeranyl diphosphate synthase, type II: I597_0280.
2. Geranyl diphosphate + Isopentenyl diphosphate => trans,trans-Farnesyl diphosphate. Geranyl diphosphate + Isopentenyl diphosphate <=> Diphosphate + trans,trans-Farnesyl diphosphate (R02003, EC 2.5.1.10). Catalysed by geranylgeranyl diphosphate synthase, type II: I597_0280.
3. trans,trans-Farnesyl diphosphate + Isopentenyl diphosphate => Geranylgeranyl diphosphate. trans,trans-Farnesyl diphosphate + Isopentenyl diphosphate <=> Diphosphate + Geranylgeranyl diphosphate (R02061, EC 2.5.1.29). Catalysed by geranylgeranyl diphosphate synthase, type II: I597_0280.

## Reaction sequence 2 (genes listed for only part of it)
1. Acetyl-CoA <=> Acetoacetyl-CoA. 2 Acetyl-CoA <=> CoA + Acetoacetyl-CoA (R00238, EC 2.3.1.9). Catalysed by acetyl-CoA C-acetyltransferase: I597_2091.
2. Acetoacetyl-CoA + Acetyl-CoA => (S)-3-Hydroxy-3-methylglutaryl-CoA. Reaction R01978. No gene is listed for this step.
3. (S)-3-Hydroxy-3-methylglutaryl-CoA => (R)-Mevalonate. Reaction R02082. No gene is listed for this step.
4. (R)-Mevalonate => (R)-5-Phosphomevalonate. ATP + (R)-Mevalonate <=> ADP + (R)-5-Phosphomevalonate (R02245, EC 2.7.1.36). Catalysed by mevalonate kinase: I597_0938.
5. (R)-5-Phosphomevalonate => (R)-5-Diphosphomevalonate. Reaction R03245. No gene is listed for this step.
6. (R)-5-Diphosphomevalonate => Isopentenyl diphosphate. ATP + (R)-5-Diphosphomevalonate <=> ADP + Orthophosphate + Isopentenyl diphosphate + CO2 (R01121, EC 4.1.1.33). Catalysed by diphosphomevalonate decarboxylase: I597_0937.
7. Isopentenyl diphosphate <=> Dimethylallyl diphosphate (R01123, EC 5.3.3.2). Catalysed by isopentenyl-diphosphate Delta-isomerase: idi (I597_1756).

## Further reactions
(S)-3-Hydroxy-3-methylglutaryl-CoA <=> (R)-Mevalonate. (R)-Mevalonate + CoA + 2 NAD+ <=> (S)-3-Hydroxy-3-methylglutaryl-CoA + 2 NADH + 2 H+ (R02081, EC 1.1.1.88). Catalysed by hydroxymethylglutaryl-CoA reductase: mvaA (I597_0094).
D-Glyceraldehyde 3-phosphate + Pyruvate <=> 1-Deoxy-D-xylulose 5-phosphate. Pyruvate + D-Glyceraldehyde 3-phosphate <=> 1-Deoxy-D-xylulose 5-phosphate + CO2 (R05636, EC 2.2.1.7). Catalysed by 1-deoxy-D-xylulose-5-phosphate synthase: dxs_1 (I597_1014).
trans,trans-Farnesyl diphosphate => di-trans,poly-cis-Undecaprenyl diphosphate. trans,trans-Farnesyl diphosphate + 8 Isopentenyl diphosphate <=> di-trans,poly-cis-Undecaprenyl diphosphate + 8 Diphosphate (R06447, EC 2.5.1.31). Catalysed by undecaprenyl diphosphate synthase: ispU (I597_0305).
trans,trans-Farnesyl diphosphate => all-trans-Octaprenyl diphosphate. trans,trans-Farnesyl diphosphate + 5 Isopentenyl diphosphate <=> all-trans-Octaprenyl diphosphate + 5 Diphosphate (R09248, EC 2.5.1.90). Catalysed by octaprenyl-diphosphate synthase: sdsA (I597_2813).

## Compounds on the reference map, across all species
Pyruvate; Acetyl-CoA; D-Glyceraldehyde 3-phosphate; Isopentenyl diphosphate; Dimethylallyl diphosphate; Acetoacetyl-CoA; Geranyl diphosphate; Geranylgeranyl diphosphate; (S)-3-Hydroxy-3-methylglutaryl-CoA; (R)-Mevalonate; trans,trans-Farnesyl diphosphate; (R)-5-Phosphomevalonate; (2E,6E)-Farnesol; (R)-5-Diphosphomevalonate; all-trans-Hexaprenyl diphosphate; cis-1,4-Polyisoprene; 2-trans,6-trans-Farnesal; all-trans-Nonaprenyl diphosphate; all-trans-Octaprenyl diphosphate; all-trans-Heptaprenyl diphosphate; all-trans-Pentaprenyl diphosphate; Protein C-terminal S-farnesyl-L-cysteine; di-trans,poly-cis-Undecaprenyl diphosphate; Protein C-terminal S-farnesyl-L-cysteine methyl ester; Phytyl diphosphate; ditrans,polycis-Polyprenyl diphosphate; Polyprenol; 2-C-Methyl-D-erythritol 4-phosphate; 4-(Cytidine 5'-diphospho)-2-C-methyl-D-erythritol; 2-Phospho-4-(cytidine 5'-diphospho)-2-C-methyl-D-erythritol; 1-Deoxy-D-xylulose 5-phosphate; 2-C-Methyl-D-erythritol 2,4-cyclodiphosphate; 1-Hydroxy-2-methyl-2-butenyl 4-diphosphate; Isoprene; 2-cis,6-trans-Farnesyl diphosphate; all-trans-Decaprenyl diphosphate; trans,octacis-Decaprenyl diphosphate; Farnesylcysteine; 2-cis,6-cis-Farnesyl diphosphate; tritrans,heptacis-Undecaprenyl diphosphate; trans,polycis-Polyprenyl diphosphate; S-Farnesyl protein; trans,trans-Farnesyl phosphate; Isopentenyl phosphate; (R)-Mevalonate 3-phosphate; (R)-Mevalonate 3,5-bisphosphate; trans-Anhydromevalonate 5-phosphate

Name of this pathway: Terpenoid backbone biosynthesis - Dokdonia donghaensis
KEGG pathway ddo00900
Class: Metabolism > Metabolism of terpenoids and polyketides

Terpenoids, also known as isoprenoids, are a large class of natural products consisting of isoprene (C5) units. There are two biosynthetic pathways, the mevalonate pathway and the non-mevalonate pathway or the MEP/DOXP pathway, for the terpenoid building blocks: isopentenyl diphosphate (IPP) and dimethylallyl diphosphate (DMAPP). The action of prenyltransferases then generates higher-order building blocks: geranyl diphosphate (GPP), farsenyl diphosphate (FPP), and geranylgeranyl diphosphate (GGPP), which are the precursors of monoterpenoids (C10), sesquiterpenoids (C15), and diterpenoids (C20), respectively. Condensation of these building blocks gives rise to the precursors of sterols (C30) and carotenoids (C40). The MEP/DOXP pathway is absent in higher animals and fungi, but in green plants the MEP/DOXP and mevalonate pathways co-exist in separate cellular compartments. The MEP/DOXP pathway, operating in the plastids, is responsible for the formation of essential oil monoterpenes and linalyl acetate, some sesquiterpenes, diterpenes, and carotenoids and phytol. The mevalonate pathway, operating in the cytosol, gives rise to triterpenes, sterols, and most sesquiterpenes.

## Modules complete in this genome
C10-C20 isoprenoid biosynthesis, bacteria (M00364)

## Related pathways
Glycolysis / Gluconeogenesis; Ubiquinone and other terpenoid-quinone biosynthesis; Cysteine and methionine metabolism; Carotenoid biosynthesis
